Taurine and hypotaurine metabolism - Bradyrhizobium septentrionale
KEGG pathway bsep00430
Organism: Bradyrhizobium septentrionale (Prokaryotes > Bacteria > Alphaproteobacteria > Bradyrhizobium)
The steps and any description are KEGG's general ones. This genome's genes are matched to them by orthology.
Class: Metabolism > Metabolism of other amino acids

Reactions:
  Acetyl phosphate <=> Acetate. ATP + Acetate <=> ADP + Acetyl phosphate (R00315, EC 2.7.2.1). Catalysed by acetate kinase: HAP48_0001655, HAP48_0027460.
  L-Glutamate => 2-Oxoglutarate. L-Glutamate + NAD+ + H2O <=> 2-Oxoglutarate + Ammonia + NADH + H+ (R00243, EC 1.4.1.2). Catalysed by glutamate dehydrogenase: HAP48_0024940.
  Taurine => 5-L-Glutamyl-taurine. (5-L-Glutamyl)-peptide + Taurine <=> Peptide + 5-L-Glutamyl-taurine (R01687, EC 2.3.2.2). Catalysed by gamma-glutamyltranspeptidase / glutathione hydrolase: ggt (HAP48_0007185), ggt (HAP48_0014980), ggt (HAP48_0016180), HAP48_0026090, HAP48_0030215, HAP48_0032770, ggt (HAP48_0034415).
  L-Alanine <=> Pyruvate. L-Alanine + NAD+ + H2O <=> Pyruvate + Ammonia + NADH + H+ (R00396, EC 1.4.1.1). Catalysed by alanine dehydrogenase: ald (HAP48_0007490).
